A KEGG organism pathway
Organism: Agrilactobacillus fermenti (Prokaryotes > Bacteria > Bacilli > Agrilactobacillus)
Derived from the reference map by orthology, which does not show that the pathway is active here.
Only part of this genome's gene assignments is listed here.

## Genes
rplA (ACNAN0_09070): large subunit ribosomal protein L1 [K02863]
rplJ (ACNAN0_09055): large subunit ribosomal protein L10 [K02864]
rplK (ACNAN0_09075): large subunit ribosomal protein L11 [K02867]
rplN (ACNAN0_09575): large subunit ribosomal protein L14 [K02874]
rplO (ACNAN0_09530): large subunit ribosomal protein L15 [K02876]
rplP (ACNAN0_09590): large subunit ribosomal protein L16 [K02878]
rplQ (ACNAN0_09490): large subunit ribosomal protein L17 [K02879]
rplR (ACNAN0_09545): large subunit ribosomal protein L18 [K02881]
rplT (ACNAN0_05740): large subunit ribosomal protein L20 [K02887]
rplU (ACNAN0_06005): large subunit ribosomal protein L21 [K02888]
rplV (ACNAN0_09600): large subunit ribosomal protein L22 [K02890]
rplW (ACNAN0_09615): large subunit ribosomal protein L23 [K02892]
rplX (ACNAN0_09570): large subunit ribosomal protein L24 [K02895]
rpmA (ACNAN0_06015): large subunit ribosomal protein L27 [K02899]
rpmB (ACNAN0_06135): large subunit ribosomal protein L28 [K02902]
rpmC (ACNAN0_09585): large subunit ribosomal protein L29 [K02904]
rplC (ACNAN0_09625): large subunit ribosomal protein L3 [K02906]
rpmD (ACNAN0_09535): large subunit ribosomal protein L30 [K02907]
rpmF (ACNAN0_07245): large subunit ribosomal protein L32 [K02911]
rpmG (ACNAN0_03115): large subunit ribosomal protein L33 [K02913]
rpmG (ACNAN0_09100): large subunit ribosomal protein L33 [K02913]
rpmH (ACNAN0_12680): large subunit ribosomal protein L34 [K02914]
rpmI (ACNAN0_05735): large subunit ribosomal protein L35 [K02916]
rpmJ (ACNAN0_09510): large subunit ribosomal protein L36 [K02919]
rplE (ACNAN0_09565): large subunit ribosomal protein L5 [K02931]
rplL (ACNAN0_09050): large subunit ribosomal protein L7/L12 [K02935]
rplI (ACNAN0_12595): large subunit ribosomal protein L9 [K02939]
rpsA (ACNAN0_07140): small subunit ribosomal protein S1 [K02945]
rpsK (ACNAN0_09500): small subunit ribosomal protein S11 [K02948]
rpsL (ACNAN0_09650): small subunit ribosomal protein S12 [K02950]
rpsM (ACNAN0_09505): small subunit ribosomal protein S13 [K02952]
rpsO (ACNAN0_07395): small subunit ribosomal protein S15 [K02956]
rpsP (ACNAN0_06190): small subunit ribosomal protein S16 [K02959]
rpsQ (ACNAN0_09580): small subunit ribosomal protein S17 [K02961]
rpsR (ACNAN0_12630): small subunit ribosomal protein S18 [K02963]
rpsS (ACNAN0_09605): small subunit ribosomal protein S19 [K02965]
rpsB (ACNAN0_06245): small subunit ribosomal protein S2 [K02967]
rpsU (ACNAN0_06565): small subunit ribosomal protein S21 [K02970]
rpsC (ACNAN0_09595): small subunit ribosomal protein S3 [K02982]
rpsD (ACNAN0_07825): small subunit ribosomal protein S4 [K02986]
rpsE (ACNAN0_09540): small subunit ribosomal protein S5 [K02988]
rpsF (ACNAN0_12640): small subunit ribosomal protein S6 [K02990]
rpsG (ACNAN0_09645): small subunit ribosomal protein S7 [K02992]
rpsH (ACNAN0_09555): small subunit ribosomal protein S8 [K02994]
rpsI (ACNAN0_09460): small subunit ribosomal protein S9 [K02996]

The pathway described above: Ribosome - Agrilactobacillus fermenti
KEGG pathway afk03010
Class: Genetic Information Processing > Translation
